L-lysine biosynthesis via DAP pathway in Bradyrhizobium rifense

Class: Amino-acid biosynthesis. Proteins placed by automatic annotation (unreviewed entries).

Sub-pathway: (S)-tetrahydrodipicolinate from L-aspartate
Step 1 of 4: aspartate kinase (EC 2.7.2.4). Genes: FXB40_40330 (A0A5D3K858)
  L-aspartate + ATP = 4-phospho-L-aspartate + ADP [RHEA:23776]
Step 2 of 4: aspartate-semialdehyde dehydrogenase (EC 1.2.1.11). Genes: asd (FXB40_40715, A0A5D3K183), asd (FXB40_25660, A0A5D3KD93)
  L-aspartate 4-semialdehyde + phosphate + NADP(+) = 4-phospho-L-aspartate + NADPH + H(+) [RHEA:24284]
Step 3 of 4: 4-hydroxy-tetrahydrodipicolinate synthase (EC 4.3.3.7). Genes: dapA (FXB40_19760, A0A5D3KCT6), dapA (FXB40_25020, A0A5D3KDP2), dapA (FXB40_14380, A0A5D3KG73), dapA (FXB40_08595, A0A5D3KJ66), dapA (FXB40_10815, A0A5D3KUP0), dapA (FXB40_03960, A0A5D3KZU7)
  L-aspartate 4-semialdehyde + pyruvate = (2S,4S)-4-hydroxy-2,3,4,5-tetrahydrodipicolinate + H2O + H(+) [RHEA:34171]
Step 4 of 4: 4-hydroxy-tetrahydrodipicolinate reductase (EC 1.17.1.8). Genes: dapB (FXB40_37030, A0A5D3K6V3)
  (S)-2,3,4,5-tetrahydrodipicolinate + NAD(+) + H2O = (2S,4S)-4-hydroxy-2,3,4,5-tetrahydrodipicolinate + NADH + H(+) [RHEA:35323]
  (S)-2,3,4,5-tetrahydrodipicolinate + NADP(+) + H2O = (2S,4S)-4-hydroxy-2,3,4,5-tetrahydrodipicolinate + NADPH + H(+) [RHEA:35331]

Sub-pathway: LL-2,6-diaminopimelate from (S)-tetrahydrodipicolinate (succinylase route)
Step 1 of 3: 2,3,4,5-tetrahydropyridine-2,6-dicarboxylate N-succinyltransferase (EC 2.3.1.117). Genes: dapD (FXB40_31145, A0A5D3K4T0), dapD (FXB40_18655, A0A5D3KH31)
  (S)-2,3,4,5-tetrahydrodipicolinate + succinyl-CoA + H2O = (S)-2-succinylamino-6-oxoheptanedioate + CoA [RHEA:17325]
Step 3 of 3: succinyl-diaminopimelate desuccinylase (EC 3.5.1.18). Genes: dapE (FXB40_31155, A0A5D3KCQ1)
  N-succinyl-(2S,6S)-2,6-diaminopimelate + H2O = (2S,6S)-2,6-diaminopimelate + succinate [RHEA:22608]

Sub-pathway: DL-2,6-diaminopimelate from LL-2,6-diaminopimelate
Step 1 of 1: diaminopimelate epimerase (EC 5.1.1.7). Genes: dapF (FXB40_44020, A0A5D3K3C6)
  (2S,6S)-2,6-diaminopimelate = meso-2,6-diaminopimelate [RHEA:15393]

Sub-pathway: L-lysine from DL-2,6-diaminopimelate
Step 1 of 1: diaminopimelate decarboxylase (EC 4.1.1.20). Genes: lysA (FXB40_26120, A0A5D3KK36)
  meso-2,6-diaminopimelate + H(+) = L-lysine + CO2 [RHEA:15101]
